Gluconeogenesis in Mycetocola zhujimingii CGMCC 1.16372

Genome GCF_003065425.1 (Actinomycetota); 2 of 6 orthologous groups present.

- PckG, Phosphoenolpyruvate carboxykinase, GTP-dependent (COG1274; EC 4.1.1.32): C3E77_RS03255 (WP_108390316.1, 625 aa)
- SuhB, Archaeal fructose-1,6-bisphosphatase (COG0483; EC 3.1.3.11): C3E77_RS01960 (WP_108390103.1, 271 aa), C3E77_RS09425 (WP_108391403.1, 264 aa)
Not found in this genome: PpsA (COG0574), PckA (COG1866), Fbp (COG0158), FbpC (COG3855)
